Pyridoxine 5'-phosphate biosynthesis in Branchiostoma lanceolatum

Class: Cofactor biosynthesis. Proteins placed by automatic annotation (unreviewed entries).

Sub-pathway: pyridoxine 5'-phosphate from D-erythrose 4-phosphate
Step 3 of 5: phosphoserine transaminase (EC 2.6.1.52). Genes: PSAT1 (BLAG_LOCUS12538, A0A8J9ZDJ9)
  O-phospho-L-serine + 2-oxoglutarate = 3-phosphooxypyruvate + L-glutamate [RHEA:14329]
  4-(phosphooxy)-L-threonine + 2-oxoglutarate = (R)-3-hydroxy-2-oxo-4-phosphooxybutanoate + L-glutamate [RHEA:16573]
